EMBL GEMs Thermoflavimicrobium dichotomicum DSM 44778: Transport, Outer Membrane Porin
Organism: Thermoflavimicrobium dichotomicum DSM 44778
50 reactions.
The model file names no subsystems; reactions are grouped by the subsystem or pathway that their identifiers have in BiGG, VMH, KEGG or MetaCyc, so a group may be only a fragment of its pathway.

1. LalaDgluMdap (tripeptide) transport via diffusion (extracellular to periplasm) (3PEPTtex)
   L-alanine-D-glutamate-meso-2,6-diaminoheptanedioate [extracellular space] <-> L-alanine-D-glutamate-meso-2,6-diaminoheptanedioate [periplasm]

2. Adenine transport via diffusion (extracellular to periplasm) (ADEtex)
   Adenine [extracellular space] <-> Adenine [periplasm]

3. Alpha-ketoglutarate transport via diffusion (extracellular to periplasm) (AKGtex)
   2-Oxoglutarate [extracellular space] <-> 2-Oxoglutarate [periplasm]

4. D-alanyl-D-alanine (DalaDala) transport via diffusion (extracellular to periplasm) (ALAALAtex)
   D-Alanyl-D-alanine [extracellular space] <-> D-Alanyl-D-alanine [periplasm]

5. L-alanine transport via diffusion (extracellular to periplasm) (ALAtex)
   L-Alanine [extracellular space] <-> L-Alanine [periplasm]

6. AMP transport via diffusion (extracellular to periplasm) (AMPtex)
   AMP [extracellular space] <-> AMP [periplasm]

7. GlcNAc-anhMurNAc transport via diffusion (extracellular to periplasm) (ANHGMtex)
   N-Acetyl-D-glucosamine(anhydrous)N-Acetylmuramic acid [extracellular space] <-> N-Acetyl-D-glucosamine(anhydrous)N-Acetylmuramic acid [periplasm]

8. L-aspartate transport via diffusion (extracellular to periplasm) (ASPtex)
   L-Aspartate [extracellular space] <-> L-Aspartate [periplasm]

9. Beta-alanine transport via diffusion (extracellular to periplasm) (BALAtex)
   Beta-Alanine [extracellular space] <-> Beta-Alanine [periplasm]

10. Butanesulfonate transport via diffusion (extracellular to periplasm) (BUTSO3tex)
   Butanesulfonate [extracellular space] <-> Butanesulfonate [periplasm]

11. Cadmium (Cd+2) transport via diffusion (extracellular to periplasm) (CD2tex)
   Cadmium [extracellular space] <-> Cadmium [periplasm]

12. Citrate transport via diffusion (extracellular to periplasm) (CITtex)
   Citrate [extracellular space] <-> Citrate [periplasm]

13. CMP transport via diffusion (extracellular to periplasm) (CMPtex)
   CMP [extracellular space] <-> CMP [periplasm]

14. Copper (Cu+1) transport via diffusion (extracellular to periplasm) (CUtex)
   Cu+ [extracellular space] <-> Cu+ [periplasm]

15. DAMP transport via diffusion (extracellular to periplasm) (DAMPtex)
   DAMP [extracellular space] <-> DAMP [periplasm]

16. Decanoate transport via diffusion (extracellular to periplasm) (DCAtex)
   Decanoate (n-C10:0) [extracellular space] <-> Decanoate (n-C10:0) [periplasm]

17. DCMP transport via diffusion (extracellular to periplasm) (DCMPtex)
   DCMP [extracellular space] <-> DCMP [periplasm]

18. DGMP transport via diffusion (extracellular to periplasm) (DGMPtex)
   DGMP [extracellular space] <-> DGMP [periplasm]

19. Deoxyguanosine transport via diffusion (extracellular to periplasm) (DGSNtex)
   Deoxyguanosine [extracellular space] <-> Deoxyguanosine [periplasm]

20. D-lactate transport via diffusion (extracellular to periplasm) (D_LACtex)
   D-Lactate [extracellular space] <-> D-Lactate [periplasm]

21. D-serine transport via diffusion (extracellular to periplasm) (DSERtex)
   D-Serine [extracellular space] <-> D-Serine [periplasm]

22. Ethanesulfonate transport via diffusion (extracellular to periplasm) (ETHSO3tex)
   Ethanesulfonate [extracellular space] <-> Ethanesulfonate [periplasm]

23. Iron (II) transport via diffusion (extracellular to periplasm) (FE2tex)
   Fe2+ [extracellular space] <-> Fe2+ [periplasm]

24. D-gluconate transport via diffusion (extracellular to periplasm) (GLCNtex)
   D-Gluconate [extracellular space] <-> D-Gluconate [periplasm]

25. Glycine transport via diffusion (extracellular to periplasm) (GLYtex)
   Glycine [extracellular space] <-> Glycine [periplasm]

26. GMP transport via diffusion (extracellular to periplasm) (GMPtex)
   GMP [extracellular space] <-> GMP [periplasm]

27. Guanosine transport via diffusion (extracellular to periplasm) (GSNtex)
   Guanosine [extracellular space] <-> Guanosine [periplasm]

28. H2O transport via diffusion (extracellular to periplasm) (H2Otex)
   H2O [extracellular space] <-> H2O [periplasm]
   Genes: none (spontaneous)

29. Hypoxanthine transport via diffusion (extracellular to periplasm) (HYXNtex)
   Hypoxanthine [extracellular space] <-> Hypoxanthine [periplasm]

30. Citrate transport via diffusion extracellular to periplasm (ICITtex)
   Isocitrate [extracellular space] <-> Isocitrate [periplasm]

31. IMP transport via diffusion (extracellular to periplasm) (IMPtex)
   IMP [extracellular space] <-> IMP [periplasm]

32. Isethionate transport via diffusion (extracellular to periplasm) (ISETACtex)
   Isethionic acid [extracellular space] <-> Isethionic acid [periplasm]

33. L-lactate transport via diffusion (extracellular to periplasm) (L_LACtex)
   L-Lactate [extracellular space] <-> L-Lactate [periplasm]

34. L-lysine transport via diffusion (extracellular to periplasm) (LYStex)
   L-Lysine [extracellular space] <-> L-Lysine [periplasm]

35. Melibiose transport via diffusion (extracellular to periplasm) (MELIBtex)
   Melibiose [extracellular space] <-> Melibiose [periplasm]

36. Magnesium (Mg+2) transport via diffusion (extracellular to periplasm) (MG2tex)
   Magnesium [extracellular space] <-> Magnesium [periplasm]

37. Manganese (Mn+2) transport via diffusion (extracellular to periplasm) (MNtex)
   Mn2+ [extracellular space] <-> Mn2+ [periplasm]

38. Methanesulfonate transport via diffusion (extracellular to periplasm) (MSO3tex)
   Methanesulfonate [extracellular space] <-> Methanesulfonate [periplasm]

39. Ammonia transport via diffusion (extracellular to periplasm) (NH4tex)
   Ammonium [extracellular space] <-> Ammonium [periplasm]
   Genes: none (spontaneous)

40. Nitrite transport via diffusion (extracellular to periplasm) (NO2tex)
   Nitrite [extracellular space] <-> Nitrite [periplasm]

41. Octanoate transport via diffusion (extracellular to periplasm) (OCTAtex)
   Octanoate (n-C8:0) [extracellular space] <-> Octanoate (n-C8:0) [periplasm]

42. L-phenylalanine transport via diffusion (extracellular to periplasm) (PHEtex)
   L-Phenylalanine [extracellular space] <-> L-Phenylalanine [periplasm]

43. Putrescine transport via diffusion (extracellular to periplasm) (PTRCtex)
   Putrescine [extracellular space] <-> Putrescine [periplasm]

44. Ribose transport via diffusion (extracellular to periplasm) (RIBtex)
   D-Ribose [extracellular space] <-> D-Ribose [periplasm]

45. Taurine transport via diffusion (extracellular to periplasm) (TAURtex)
   Taurine [extracellular space] <-> Taurine [periplasm]

46. L-tryptophan transport via diffusion (extracellular to periplasm) (TRPtex)
   L-Tryptophan [extracellular space] <-> L-Tryptophan [periplasm]

47. UMP transport via diffusion (extracellular to periplasm) (UMPtex)
   UMP [extracellular space] <-> UMP [periplasm]

48. XMP transport via diffusion (extracellular to periplasm) (XMPtex)
   Xanthosine 5'-phosphate [extracellular space] <-> Xanthosine 5'-phosphate [periplasm]

49. D-xylose transport via diffusion (extracellular to periplasm) (XYLtex)
   D-Xylose [extracellular space] <-> D-Xylose [periplasm]

50. Zinc (Zn+2) transport via diffusion (extracellular to periplasm) (Zn2tex)
   Zinc [extracellular space] <-> Zinc [periplasm]